A KEGG organism pathway
Organism: Aneurinibacillus thermoaerophilus (Prokaryotes > Bacteria > Bacilli > Aneurinibacillus)
Derived from the reference map by orthology, which does not show that the pathway is active here.

Reaction sequence 1
1. L-Glutamyl-tRNA(Glu) => (S)-4-Amino-5-oxopentanoate. L-Glutamyl-tRNA(Glu) + NADPH + H+ <=> (S)-4-Amino-5-oxopentanoate + tRNA(Glu) + NADP+ (R04109, EC 1.2.1.70). Catalysed by glutamyl-tRNA reductase: hemA (K3F53_14925).
2. (S)-4-Amino-5-oxopentanoate => 5-Aminolevulinate. 5-Aminolevulinate <=> (S)-4-Amino-5-oxopentanoate (R02272, EC 5.4.3.8). Catalysed by glutamate-1-semialdehyde 2,1-aminomutase: K3F53_03460, hemL (K3F53_14900).
3. 5-Aminolevulinate => Porphobilinogen. 2 5-Aminolevulinate <=> Porphobilinogen + 2 H2O (R00036, EC 4.2.1.24). Catalysed by porphobilinogen synthase: hemB (K3F53_14905).
4. Porphobilinogen => Hydroxymethylbilane. 4 Porphobilinogen + H2O <=> Hydroxymethylbilane + 4 Ammonia (R00084, EC 2.5.1.61). Catalysed by hydroxymethylbilane synthase: hemC (K3F53_14915).
5. Hydroxymethylbilane => Uroporphyrinogen III. Hydroxymethylbilane <=> Uroporphyrinogen III + H2O (R03165, EC 4.2.1.75). Catalysed by uroporphyrinogen III methyltransferase / synthase: cobA (K3F53_00260), K3F53_14910.
6. Uroporphyrinogen III => Coproporphyrinogen III. Uroporphyrinogen III <=> Coproporphyrinogen III + 4 CO2 (R03197, EC 4.1.1.37). Catalysed by uroporphyrinogen decarboxylase: hemE (K3F53_13910).
7. Coproporphyrinogen III => Coproporphyrin III. Coproporphyrinogen III + 3 Oxygen <=> Coproporphyrin III + 3 Hydrogen peroxide (R04178, EC 1.3.3.15). Catalysed by protoporphyrinogen/coproporphyrinogen III oxidase: hemY (K3F53_13920).
8. Coproporphyrin III => Fe-coproporphyrin III. Fe-coproporphyrin III + 2 H+ <=> Coproporphyrin III + Fe2+ (R11329, EC 4.99.1.9). Catalysed by protoporphyrin/coproporphyrin ferrochelatase: hemH (K3F53_13915).
9. Fe-coproporphyrin III => Heme. Fe-coproporphyrin III + 2 Hydrogen peroxide <=> Heme + 2 CO2 + 4 H2O (R11522, EC 1.3.98.5). Catalysed by hydrogen peroxide-dependent heme synthase: K3F53_14360.

Reaction sequence 2
1. Uroporphyrinogen III => Precorrin 2. 2 S-Adenosyl-L-methionine + Uroporphyrinogen III <=> 2 S-Adenosyl-L-homocysteine + Precorrin 2 (R03194, EC 2.1.1.107). Catalysed by uroporphyrin-III C-methyltransferase: cobA (K3F53_03305); uroporphyrinogen III methyltransferase / synthase: cobA, K3F53_14910.
2. Precorrin 2 => Sirohydrochlorin. Precorrin 2 + NAD+ <=> Sirohydrochlorin + NADH + H+ (R03947, EC 1.3.1.76). Catalysed by precorrin-2 dehydrogenase: K3F53_15985.
3. Sirohydrochlorin => Cobalt-sirohydrochlorin. Sirohydrochlorin + Cobalt ion <=> Cobalt-sirohydrochlorin + 2 H+ (R05807, EC 4.99.1.3). Catalysed by sirohydrochlorin cobaltochelatase: K3F53_00215.
4. Cobalt-sirohydrochlorin => Cobalt-factor III. Cobalt-sirohydrochlorin + S-Adenosyl-L-methionine <=> Cobalt-factor III + S-Adenosyl-L-homocysteine (R05808, EC 2.1.1.151). Catalysed by precorrin-2/cobalt-factor-2 C20-methyltransferase: cobI (K3F53_00240).
5. Cobalt-factor III => Cobalt-precorrin 4. S-Adenosyl-L-methionine + Cobalt-factor III + Reduced acceptor <=> S-Adenosyl-L-homocysteine + Cobalt-precorrin 4 + Acceptor (R11580, EC 2.1.1.272). Catalysed by cobalt-factor III methyltransferase: cobJ (K3F53_00210).
6. Cobalt-precorrin 4 => Cobalt-precorrin 5A. Cobalt-precorrin 4 + S-Adenosyl-L-methionine <=> Cobalt-precorrin 5A + S-Adenosyl-L-homocysteine (R05810, EC 2.1.1.271). Catalysed by precorrin-4/cobalt-precorrin-4 C11-methyltransferase: cobM (K3F53_00245).
7. Cobalt-precorrin 5A => Cobalt-precorrin 5B. Cobalt-precorrin 5A + H2O <=> Cobalt-precorrin 5B + Acetaldehyde (R07772, EC 3.7.1.12). Catalysed by cobalt-precorrin 5A hydrolase: K3F53_00250.
8. Cobalt-precorrin 5B => Cobalt-precorrin 6. Cobalt-precorrin 5B + S-Adenosyl-L-methionine <=> Cobalt-precorrin 6 + S-Adenosyl-L-homocysteine (R07773, EC 2.1.1.195). Catalysed by cobalt-precorrin-5B (C1)-methyltransferase: K3F53_00230.
9. Cobalt-precorrin 6 => Cobalt-dihydro-precorrin 6. Cobalt-precorrin 6 + NADH + H+ <=> Cobalt-dihydro-precorrin 6 + NAD+ (R05812, EC 1.3.1.106). Catalysed by precorrin-6A/cobalt-precorrin-6A reductase: cobK (K3F53_00220).
10. Cobalt-dihydro-precorrin 6 => Cobalt-precorrin 7. Cobalt-dihydro-precorrin 6 + S-Adenosyl-L-methionine <=> Cobalt-precorrin 7 + S-Adenosyl-L-homocysteine + CO2 (R07774, EC 2.1.1.196). Catalysed by precorrin-6B C5,15-methyltransferase / cobalt-precorrin-6B C5,C15-methyltransferase: K3F53_00235.
11. Cobalt-precorrin 7 => Cobalt-precorrin 8. Cobalt-precorrin 7 + S-Adenosyl-L-methionine <=> Cobalt-precorrin 8 + S-Adenosyl-L-homocysteine (R07775, EC 2.1.1.289). Catalysed by precorrin-6B C5,15-methyltransferase / cobalt-precorrin-6B C5,C15-methyltransferase: K3F53_00235.
12. Cobalt-precorrin 8 <=> Cobyrinate (R05814, EC 5.4.99.60). Catalysed by precorrin-8X/cobalt-precorrin-8 methylmutase: K3F53_00225.
13. Cobyrinate => Cob(II)yrinate a,c diamide. Cobyrinate + 2 L-Glutamine + 2 ATP + 2 H2O <=> Cob(II)yrinate a,c diamide + 2 L-Glutamate + 2 ADP + 2 Orthophosphate (R05815, EC 6.3.5.11). Catalysed by cobyrinic acid a,c-diamide synthase: K3F53_00255.

Reaction sequence 3 (genes listed for only part of it)
1. L-Glutamate => L-Glutamyl-tRNA(Glu). Reaction R05578. No gene is listed for this step.
2. L-Glutamyl-tRNA(Glu) => (S)-4-Amino-5-oxopentanoate. Reaction R04109 (hemA), as in step 1 of reaction sequence 1.
3. (S)-4-Amino-5-oxopentanoate => 5-Aminolevulinate. Reaction R02272 (K3F53_03460, hemL), as in step 2 of reaction sequence 1.
4. 5-Aminolevulinate => Porphobilinogen. Reaction R00036 (hemB), as in step 3 of reaction sequence 1.
5. Porphobilinogen => Hydroxymethylbilane. Reaction R00084 (hemC), as in step 4 of reaction sequence 1.
6. Hydroxymethylbilane => Uroporphyrinogen III. Reaction R03165 (cobA, K3F53_14910), as in step 5 of reaction sequence 1.
7. Uroporphyrinogen III => Coproporphyrinogen III. Reaction R03197 (hemE), as in step 6 of reaction sequence 1.
8. Coproporphyrinogen III => Protoporphyrinogen IX. Coproporphyrinogen III + 2 S-Adenosyl-L-methionine <=> Protoporphyrinogen IX + 2 CO2 + 2 L-Methionine + 2 5'-Deoxyadenosine (R06895, EC 1.3.98.3). Catalysed by oxygen-independent coproporphyrinogen III oxidase: K3F53_14500.
9. Protoporphyrinogen IX => Protoporphyrin. Protoporphyrinogen IX + 3 Oxygen <=> Protoporphyrin + 3 Hydrogen peroxide (R03222, EC 1.3.3.4). Catalysed by protoporphyrinogen/coproporphyrinogen III oxidase: hemY.
10. Protoporphyrin => Heme. Protoporphyrin + Fe2+ <=> Heme + 2 H+ (R00310, EC 4.98.1.1). Catalysed by protoporphyrin/coproporphyrin ferrochelatase: hemH.

Reaction sequence 4 (genes listed for only part of it)
1. Cob(II)yrinate a,c diamide => Adenosyl cobyrinate a,c diamide. 2 ATP + 2 Cob(II)yrinate a,c diamide + [Reduced NADPH---hemoprotein reductase] <=> 2 Triphosphate + 2 Adenosyl cobyrinate a,c diamide + [Oxidized NADPH---hemoprotein reductase] (R12184, EC 2.5.1.17). Catalysed by cob(I)alamin adenosyltransferase: K3F53_03515; cob(I)alamin adenosyltransferase: cobO (K3F53_15975).
2. Adenosyl cobyrinate a,c diamide => Adenosyl cobyrinate hexaamide. Adenosyl cobyrinate a,c diamide + 4 L-Glutamine + 4 ATP + 4 H2O <=> Adenosyl cobyrinate hexaamide + 4 L-Glutamate + 4 Orthophosphate + 4 ADP (R05225, EC 6.3.5.10). Catalysed by adenosylcobyric acid synthase: K3F53_15990.
3. Adenosyl cobyrinate hexaamide => Adenosyl cobinamide. ATP + Adenosyl cobyrinate hexaamide + (R)-1-Aminopropan-2-ol <=> ADP + Orthophosphate + Adenosyl cobinamide (R07302, EC 6.3.1.10). Catalysed by adenosylcobinamide-phosphate synthase: cbiB (K3F53_15940).
4. Adenosyl cobinamide => Adenosyl cobinamide phosphate. Adenosyl cobinamide + ATP <=> Adenosyl cobinamide phosphate + ADP (R05221, EC 2.7.1.156). Catalysed by adenosylcobinamide kinase / adenosylcobinamide-phosphate guanylyltransferase: cobU (K3F53_15965). Alternatively: Adenosyl cobinamide + GTP <=> Adenosyl cobinamide phosphate + GDP (R06558, EC 2.7.1.156). Catalysed by adenosylcobinamide kinase / adenosylcobinamide-phosphate guanylyltransferase: cobU.
Alternative to steps 3-4: Adenosyl cobyrinate hexaamide => Adenosyl cobinamide phosphate. Adenosyl cobyrinate hexaamide + D-1-Aminopropan-2-ol O-phosphate + ATP <=> Adenosyl cobinamide phosphate + ADP + Orthophosphate (R06529, EC 6.3.1.10). Catalysed by adenosylcobinamide-phosphate synthase: cbiB.
5. Adenosyl cobinamide phosphate => Adenosine-GDP-cobinamide. Adenosyl cobinamide phosphate + GTP <=> Adenosine-GDP-cobinamide + Diphosphate (R05222, EC 2.7.7.62). Catalysed by adenosylcobinamide kinase / adenosylcobinamide-phosphate guanylyltransferase: cobU.
6. New starting compound: Dimethylbenzimidazole => N1-(5-Phospho-alpha-D-ribosyl)-5,6-dimethylbenzimidazole. Nicotinate D-ribonucleotide + Dimethylbenzimidazole <=> Nicotinate + N1-(5-Phospho-alpha-D-ribosyl)-5,6-dimethylbenzimidazole + H+ (R04148, EC 2.4.2.21). Catalysed by nicotinate-nucleotide--dimethylbenzimidazole phosphoribosyltransferase: cobT (K3F53_16000).
7. N1-(5-Phospho-alpha-D-ribosyl)-5,6-dimethylbenzimidazole => alpha-Ribazole. Reaction R04594. No gene is listed for this step.
8. Adenosine-GDP-cobinamide + alpha-Ribazole => Cobamide coenzyme. Cobamide coenzyme + GMP <=> Adenosine-GDP-cobinamide + alpha-Ribazole (R05223, EC 2.7.8.26). Catalysed by adenosylcobinamide-GDP ribazoletransferase: cobS (K3F53_15960).

Reaction sequence 5 (genes listed for only part of it)
1. Uroporphyrinogen III => Precorrin 2. Reaction R03194 (cobA, K3F53_14910), as in step 1 of reaction sequence 2.
2. Precorrin 2 => Precorrin 3A. S-Adenosyl-L-methionine + Precorrin 2 <=> S-Adenosyl-L-homocysteine + Precorrin 3A + H+ (R03948, EC 2.1.1.130). Catalysed by precorrin-2/cobalt-factor-2 C20-methyltransferase: cobI.
3. Precorrin 3A => Precorrin 3B. Reaction R05217. No gene is listed for this step.
4. Precorrin 3B => Precorrin 4. Reaction R05180. No gene is listed for this step.
5. Precorrin 4 => Precorrin 5. S-Adenosyl-L-methionine + Precorrin 4 <=> S-Adenosyl-L-homocysteine + Precorrin 5 (R05181, EC 2.1.1.133). Catalysed by precorrin-4/cobalt-precorrin-4 C11-methyltransferase: cobM.
6. Precorrin 5 => Precorrin 6X. Reaction R05219. No gene is listed for this step.
7. Precorrin 6X => Precorrin 6Y. Precorrin 6Y + NADP+ <=> Precorrin 6X + NADPH + H+ (R05150, EC 1.3.1.54). Catalysed by precorrin-6A/cobalt-precorrin-6A reductase: cobK.
8. Precorrin 6Y => Precorrin 8X. 2 S-Adenosyl-L-methionine + Precorrin 6Y <=> 2 S-Adenosyl-L-homocysteine + Precorrin 8X + CO2 (R05149, EC 2.1.1.132). Catalysed by precorrin-6B C5,15-methyltransferase / cobalt-precorrin-6B C5,C15-methyltransferase: K3F53_00235.
9. Precorrin 8X <=> Hydrogenobyrinate (R05177, EC 5.4.99.61). Catalysed by precorrin-8X/cobalt-precorrin-8 methylmutase: K3F53_00225.
10. Hydrogenobyrinate => Hydrogenobyrinate a,c diamide. Hydrogenobyrinate + 2 L-Glutamine + 2 ATP + 2 H2O <=> Hydrogenobyrinate a,c diamide + 2 Orthophosphate + 2 L-Glutamate + 2 ADP (R05224, EC 6.3.5.9). Catalysed by cobyrinic acid a,c-diamide synthase: K3F53_00255.
11. Hydrogenobyrinate a,c diamide => Cob(II)yrinate a,c diamide. Reaction R05227. No gene is listed for this step.

Further reactions
Cob(I)yrinate a,c diamide => Adenosyl cobyrinate a,c diamide. Cob(I)yrinate a,c diamide + ATP <=> Adenosyl cobyrinate a,c diamide + Triphosphate (R05220, EC 2.5.1.17). Catalysed by cob(I)alamin adenosyltransferase: K3F53_03515; cob(I)alamin adenosyltransferase: cobO.
Uroporphyrinogen I => Coproporphyrinogen I. Uroporphyrinogen I <=> Coproporphyrinogen I + 4 CO2 (R04972, EC 4.1.1.37). Catalysed by uroporphyrinogen decarboxylase: hemE.
Heme => Heme O. Heme + H2O + trans,trans-Farnesyl diphosphate <=> Heme O + Diphosphate (R07411, EC 2.5.1.141). Catalysed by heme o synthase: cyoE (K3F53_07520), cyoE (K3F53_16150).
Heme O => Heme A. Heme O + H2O + 2 Acceptor <=> Heme A + 2 Reduced acceptor (R07412, EC 1.17.99.9). Catalysed by heme a synthase: K3F53_16155.
Adenosyl cobinamide => Adenosyl cobyrinate hexaamide. Adenosyl cobyrinate hexaamide + (R)-1-Aminopropan-2-ol <=> Adenosyl cobinamide + H2O (R05226, EC 3.5.1.90). Catalysed by adenosylcobinamide hydrolase: K3F53_15945.
Cob(I)alamin => Cobamide coenzyme. ATP + Cob(I)alamin <=> Triphosphate + Cobamide coenzyme (R01492, EC 2.5.1.17). Catalysed by cob(I)alamin adenosyltransferase: K3F53_03515; cob(I)alamin adenosyltransferase: cobO.
L-Threonine O-3-phosphate => D-1-Aminopropan-2-ol O-phosphate. L-Threonine O-3-phosphate <=> D-1-Aminopropan-2-ol O-phosphate + CO2 (R06530, EC 4.1.1.81). Catalysed by threonine-phosphate decarboxylase: cobD (K3F53_15970).
Cobinamide => Adenosyl cobinamide. ATP + Cobinamide <=> Triphosphate + Adenosyl cobinamide (R07268, EC 2.5.1.17). Catalysed by cob(I)alamin adenosyltransferase: K3F53_03515; cob(I)alamin adenosyltransferase: cobO.

The pathway described above: Porphyrin metabolism - Aneurinibacillus thermoaerophilus
KEGG pathway athe00860
Class: Metabolism > Metabolism of cofactors and vitamins

Porphyrins are a group of chemical compounds with the backbone ring structure consisting of four linked pyrrole units. Metal complexes of porphyrins, as well as those of corrinoids with the one-carbon shorter ring structure, play important biological roles. They include iron-containing heme, magnesium-containing chlorophyll, nickel-containing coenzyme F430 and cobalt-containing cobamide (such as vitamin B12 coenzyme) as shown in this map.

Modules complete in this genome
Heme biosynthesis, bacteria, glutamyl-tRNA => coproporphyrin III => heme (M00926)
